Organism: Xenorhabdus eapokensis. Proteins placed by automatic annotation (unreviewed entries).

Sub-pathway: L-tryptophan from chorismate
Step 1 of 5: anthranilate synthase (EC 4.1.3.27). Genes: Xedl_01864 (A0A1Q5TSS5)
  chorismate + L-glutamine = anthranilate + pyruvate + L-glutamate + H(+) [RHEA:21732]
Step 2 of 5: anthranilate phosphoribosyltransferase (EC 2.4.2.18). Genes: trpD (Xedl_01862, A0A1Q5TSR5)
  N-(5-phospho-beta-D-ribosyl)anthranilate + diphosphate = 5-phospho-alpha-D-ribose 1-diphosphate + anthranilate [RHEA:11768]
Step 4 of 5: indole-3-glycerol-phosphate synthase (EC 4.1.1.48); phosphoribosylanthranilate isomerase (EC 5.3.1.24). Genes: trpC (Xedl_01861, A0A1Q5TSR6)
  1-(2-carboxyphenylamino)-1-deoxy-D-ribulose 5-phosphate + H(+) = (1S,2R)-1-C-(indol-3-yl)glycerol 3-phosphate + CO2 + H2O [RHEA:23476]
  N-(5-phospho-beta-D-ribosyl)anthranilate = 1-(2-carboxyphenylamino)-1-deoxy-D-ribulose 5-phosphate [RHEA:21540]
Step 5 of 5: tryptophan synthase (EC 4.2.1.20). Genes: trpB (Xedl_01860, A0A1Q5TSR1), trpA (Xedl_01859, A0A1Q5TSR9)
  (1S,2R)-1-C-(indol-3-yl)glycerol 3-phosphate + L-serine = D-glyceraldehyde 3-phosphate + L-tryptophan + H2O [RHEA:10532]

Pathway: L-tryptophan biosynthesis (amino-acid biosynthesis) in Xenorhabdus eapokensis.
